IMP biosynthesis via de novo pathway in [Bacillus] enclensis

Class: Purine metabolism. Proteins placed by automatic annotation (unreviewed entries).

Sub-pathway: IMP from 5-formamido-1-(5-phospho-D-ribosyl)imidazole-4-carboxamide
Step 1 of 1: IMP cyclohydrolase (EC 3.5.4.10); phosphoribosylaminoimidazolecarboxamide formyltransferase (EC 2.1.2.3). Genes: purH (GA0061094_3120, A0A0V8HGD3)
  IMP + H2O = 5-formamido-1-(5-phospho-D-ribosyl)imidazole-4-carboxamide [RHEA:18445]
  (6R)-10-formyltetrahydrofolate + 5-amino-1-(5-phospho-beta-D-ribosyl)imidazole-4-carboxamide = 5-formamido-1-(5-phospho-D-ribosyl)imidazole-4-carboxamide + (6S)-5,6,7,8-tetrahydrofolate [RHEA:22192]

Sub-pathway: N(1)-(5-phospho-D-ribosyl)glycinamide from 5-phospho-alpha-D-ribose 1-diphosphate
Step 1 of 2: amidophosphoribosyltransferase (EC 2.4.2.14). Genes: purF (GA0061094_3123, A0A0V8HGE9)
  5-phospho-beta-D-ribosylamine + L-glutamate + diphosphate = 5-phospho-alpha-D-ribose 1-diphosphate + L-glutamine + H2O [RHEA:14905]
Step 2 of 2: phosphoribosylamine--glycine ligase (EC 6.3.4.13). Genes: purD (GA0061094_3119, A0A0V8HGT6)
  5-phospho-beta-D-ribosylamine + glycine + ATP = N(1)-(5-phospho-beta-D-ribosyl)glycinamide + ADP + phosphate + H(+) [RHEA:17453]

Sub-pathway: N(2)-formyl-N(1)-(5-phospho-D-ribosyl)glycinamide from N(1)-(5-phospho-D-ribosyl)glycinamide (10-formyl THF route)
Step 1 of 1: phosphoribosylglycinamide formyltransferase 1 (EC 2.1.2.2). Genes: purN (GA0061094_3121, A0A0V8HGV9)
  N(1)-(5-phospho-beta-D-ribosyl)glycinamide + (6R)-10-formyltetrahydrofolate = N(2)-formyl-N(1)-(5-phospho-beta-D-ribosyl)glycinamide + (6S)-5,6,7,8-tetrahydrofolate + H(+) [RHEA:15053]

Sub-pathway: 5-amino-1-(5-phospho-D-ribosyl)imidazole from N(2)-formyl-N(1)-(5-phospho-D-ribosyl)glycinamide
Step 1 of 2: phosphoribosylformylglycinamidine synthase (EC 6.3.5.3). Genes: purS (GA0061094_3126, A0A0V8HGK3), purL (GA0061094_3124, A0A0V8HGM0)
  N(2)-formyl-N(1)-(5-phospho-beta-D-ribosyl)glycinamide + L-glutamine + ATP + H2O = 2-formamido-N(1)-(5-O-phospho-beta-D-ribosyl)acetamidine + L-glutamate + ADP + phosphate + H(+) [RHEA:17129]
Step 1 of 2: phosphoribosylformylglycinamidine synthase (EC 6.3.5.3); glutaminase (EC 3.5.1.2). Genes: purQ (GA0061094_3125, A0A0V8HFX6)
  N(2)-formyl-N(1)-(5-phospho-beta-D-ribosyl)glycinamide + L-glutamine + ATP + H2O = 2-formamido-N(1)-(5-O-phospho-beta-D-ribosyl)acetamidine + L-glutamate + ADP + phosphate + H(+) [RHEA:17129]
  L-glutamine + H2O = L-glutamate + NH4(+) [RHEA:15889]
Step 2 of 2: phosphoribosylformylglycinamidine cyclo-ligase (EC 6.3.3.1). Genes: purM (GA0061094_3122, A0A0V8HH51)
  2-formamido-N(1)-(5-O-phospho-beta-D-ribosyl)acetamidine + ATP = 5-amino-1-(5-phospho-beta-D-ribosyl)imidazole + ADP + phosphate + H(+) [RHEA:23032]

Sub-pathway: 5-amino-1-(5-phospho-D-ribosyl)imidazole-4-carboxylate from 5-amino-1-(5-phospho-D-ribosyl)imidazole (N5-CAIR route)
Step 1 of 2: 5-(carboxyamino)imidazole ribonucleotide synthase (EC 6.3.4.18). Genes: purK (GA0061094_3129, A0A0V8HGH4)
  5-amino-1-(5-phospho-beta-D-ribosyl)imidazole + hydrogencarbonate + ATP = 5-carboxyamino-1-(5-phospho-D-ribosyl)imidazole + ADP + phosphate + 2 H(+) [RHEA:19317]
Step 2 of 2: 5-(carboxyamino)imidazole ribonucleotide mutase (EC 5.4.99.18). Genes: purE (GA0061094_3130, A0A0V8HHM9)
  5-carboxyamino-1-(5-phospho-D-ribosyl)imidazole + H(+) = 5-amino-1-(5-phospho-D-ribosyl)imidazole-4-carboxylate [RHEA:13193]

Sub-pathway: 5-amino-1-(5-phospho-D-ribosyl)imidazole-4-carboxamide from 5-amino-1-(5-phospho-D-ribosyl)imidazole-4-carboxylate
Step 1 of 2: phosphoribosylaminoimidazolesuccinocarboxamide synthase (EC 6.3.2.6). Genes: purC (GA0061094_3127, A0A0V8HGN8)
  5-amino-1-(5-phospho-D-ribosyl)imidazole-4-carboxylate + L-aspartate + ATP = (2S)-2-[5-amino-1-(5-phospho-beta-D-ribosyl)imidazole-4-carboxamido]succinate + ADP + phosphate + 2 H(+) [RHEA:22628]
Step 2 of 2: adenylosuccinate lyase (EC 4.3.2.2). Genes: GA0061094_3128 (A0A0V8HGG4)
  N(6)-(1,2-dicarboxyethyl)-AMP = fumarate + AMP [RHEA:16853]
  (2S)-2-[5-amino-1-(5-phospho-beta-D-ribosyl)imidazole-4-carboxamido]succinate = 5-amino-1-(5-phospho-beta-D-ribosyl)imidazole-4-carboxamide + fumarate [RHEA:23920]
